Pathway: SNARE interactions in vesicular transport - Neogale vison (American mink)
KEGG pathway nvs04130
Organism: Neogale vison (American mink) (Eukaryotes > Animals > Mammals > Carnivora)
Derived from the reference map by orthology, which does not show that the pathway is active here.
Class: Genetic Information Processing > Folding, sorting and degradation

[Interactions and regulation (reference wiring, genes placed by orthology)]
VAMP1 group (VAMP1, VAMP2, VAMP3, 122897964 [VAMP3]) activates the complex of SNAP23 + STX1A group (STX1A, STX2, STX3, STX4, 122895286 [STX1B_2_3], 122895288 [STX1B_2_3]).
VAMP4 activates the complex of SNAP23 + STX1A group.
VAMP4 activates the complex of STX16 + STX6 + VTI1B/VTI1A.
YKT6 activates the complex of VTI1B/VTI1A + STX8 + STX7.
BET1 activates the complex of SEC22B + GOSR2 + STX5.
SEC22B activates the complex of BNIP1 + USE1 + STX18.

[Genes]
122889295: vesicle-associated membrane protein 8-like isoform X1 [K08515]
122890100: vesicle-associated membrane protein 8-like [K08515]
STX18 (122890537): syntaxin-18 isoform X1 [K08492]
VAMP1 (122891464): vesicle-associated membrane protein 1 [K08510]
BNIP1 (122892681): vesicle transport protein SEC20 [K08497]
VTI1B (122894130): vesicle transport through interaction with t-SNAREs homolog 1B [K08493]
SNAP23 (122894717): synaptosomal-associated protein 23 [K08508]
122895286: syntaxin-1B isoform X1 [K08486]
122895288: syntaxin-1B [K08486]
STX4 (122895624): syntaxin-4 [K13502]
STX1A (122895707): syntaxin-1A [K04560]
VAMP7 (122896986): vesicle-associated membrane protein 7 [K08515]
122897964: vesicle-associated membrane protein 3 [K13505]
VAMP3 (122899400): vesicle-associated membrane protein 3 [K13505]
SEC22B (122900398): vesicle-trafficking protein SEC22b [K08517]
VTI1A (122901118): vesicle transport through interaction with t-SNAREs homolog 1A isoform X1 [K08493]
STX2 (122903100): syntaxin-2 isoform X1 [K08486]
SNAP29 (122903192): synaptosomal-associated protein 29 [K08509]
YKT6 (122904674): synaptobrevin homolog YKT6 [K08516]
BET1 (122904824): BET1 homolog [K08504]
STX11 (122905899): syntaxin-11 isoform X1 [K08487]
GOSR2 (122906112): Golgi SNAP receptor complex member 2 isoform X1 [K08496]
GOSR1 (122906371): Golgi SNAP receptor complex member 1 isoform X1 [K08495]
STX7 (122906582): syntaxin-7 [K08488]
VAMP2 (122906733): vesicle-associated membrane protein 2 [K13504]
STX8 (122906752): syntaxin-8 isoform X1 [K08501]
STX19 (122908416): syntaxin-19 [K08487]
USE1 (122909620): vesicle transport protein USE1 [K08507]
STX3 (122912962): syntaxin-3 [K08486]
STX5 (122913023): syntaxin-5 [K08490]
VAMP8 (122915051): vesicle-associated membrane protein 8 [K08512]
VAMP5 (122915747): vesicle-associated membrane protein 5 isoform X1 [K08514]
STX16 (122915936): syntaxin-16 isoform X1 [K08489]
STX17 (122917410): syntaxin-17 [K08491]
VAMP4 (122918490): vesicle-associated membrane protein 4 [K08513]
STX6 (122918589): syntaxin-6 [K08498]
